Cellular respiration > oxidative phosphorylation > NADH dehydrogenase complex > non-core modules > component P1
Tarenaya hassleriana, MapMan bin assignment (PLAZA 5.0)

Identifier: 2.4.1.4.8
Parent bin: Cellular respiration > oxidative phosphorylation > NADH dehydrogenase complex > non-core modules

Genes assigned to this bin (2):
- THA.LOC109117182
- THA.LOC104807564
